Thiamine diphosphate biosynthesis in Levilactobacillus acidifarinae DSM 19394 = JCM 15949

Class: Cofactor biosynthesis. Proteins placed by automatic annotation (unreviewed entries).

Sub-pathway: 4-methyl-5-(2-phosphoethyl)-thiazole from 5-(2-hydroxyethyl)-4-methylthiazole
Step 1 of 1: hydroxyethylthiazole kinase (EC 2.7.1.50). Genes: thiM (FD25_GL002125, A0A0R1LGE6)
  5-(2-hydroxyethyl)-4-methylthiazole + ATP = 4-methyl-5-(2-phosphooxyethyl)-thiazole + ADP + H(+) [RHEA:24212]

Sub-pathway: thiamine phosphate from 4-amino-2-methyl-5-diphosphomethylpyrimidine and 4-methyl-5-(2-phosphoethyl)-thiazole
Step 1 of 1: thiamine phosphate synthase (EC 2.5.1.3). Genes: thiE (FD25_GL002127, A0A0R1LHD2)
  2-(2-carboxy-4-methylthiazol-5-yl)ethyl phosphate + 4-amino-2-methyl-5-(diphosphooxymethyl)pyrimidine + 2 H(+) = thiamine phosphate + CO2 + diphosphate [RHEA:47848]
  4-methyl-5-(2-phosphooxyethyl)-thiazole + 4-amino-2-methyl-5-(diphosphooxymethyl)pyrimidine + H(+) = thiamine phosphate + diphosphate [RHEA:22328]
  2-[(2R,5Z)-2-carboxy-4-methylthiazol-5(2H)-ylidene]ethyl phosphate + 4-amino-2-methyl-5-(diphosphooxymethyl)pyrimidine + 2 H(+) = thiamine phosphate + CO2 + diphosphate [RHEA:47844]

Not placed at a step:
Member: tRNA uracil 4-sulfurtransferase (EC 2.8.1.4). Genes: thiI (FD25_GL001097, A0A0R1LNM7)
  [ThiI sulfur-carrier protein]-S-sulfanyl-L-cysteine + a uridine in tRNA + 2 reduced [2Fe-2S]-[ferredoxin] + ATP + H(+) = [ThiI sulfur-carrier protein]-L-cysteine + a 4-thiouridine in tRNA + 2 oxidized [2Fe-2S]-[ferredoxin] + AMP + diphosphate [RHEA:24176]
  [ThiS sulfur-carrier protein]-C-terminal Gly-Gly-AMP + S-sulfanyl-L-cysteinyl-[cysteine desulfurase] + AH2 = [ThiS sulfur-carrier protein]-C-terminal-Gly-aminoethanethioate + L-cysteinyl-[cysteine desulfurase] + A + AMP + 2 H(+) [RHEA:43340]
Member: aminopyrimidine aminohydrolase (EC 3.5.99.2). Genes: FD25_GL001307 (A0A0R1LP50)
  4-amino-5-aminomethyl-2-methylpyrimidine + H2O = 4-amino-5-hydroxymethyl-2-methylpyrimidine + NH4(+) [RHEA:31799]
  thiamine + H2O = 5-(2-hydroxyethyl)-4-methylthiazole + 4-amino-5-hydroxymethyl-2-methylpyrimidine + H(+) [RHEA:17509]
